Phosphatidylethanolamine biosynthesis in Heliornis fulica

Class: Phospholipid metabolism. Proteins placed by automatic annotation (unreviewed entries).

Other members. Genes: Pcyt2 (HELFUL_R03552, A0A7L2AMP9), Pisd (HELFUL_R00145, A0A7L2B0N4)
